One subsystem of EMBL GEMs Actinokineospora spheciospongiae EG49, a genome-scale metabolic model of Actinokineospora spheciospongiae EG49: 4 reactions and 1 gene.
The model file names no subsystems; reactions are grouped by the subsystem or pathway that their identifiers have in BiGG, VMH, KEGG or MetaCyc, so a group may be only a fragment of its pathway.

- Farnesyl diphosphate + 7 Isopentenyl diphosphate -> 7 Diphosphate + (E,E,E,E,E,E,E,Z,Z) Decaprenyl diphosphate in the cytosol. DCPDPS, no gene assigned.
- Isopentenyl diphosphate + (E,E,E,E,E,E,E,Z,Z) Decaprenyl diphosphate -> Diphosphate + Undecaprenyl diphosphate in the cytosol. UDPDPS2, encoded by WP_035288866.1.
- Farnesyl diphosphate + 7 Isopentenyl diphosphate -> 7 Diphosphate + All trans Decaprenyl diphosphate in the cytosol. Decaprenyl synthase (EC 2.5.1.91), no gene assigned.
- Isopentenyl diphosphate + All trans Decaprenyl diphosphate -> Diphosphate + Undecaprenyl diphosphate in the cytosol. Undecaprenyl-diphosphate synthase, encoded by WP_035288866.1.

Subsystem: Polyprenyl Metabolism